A KEGG organism pathway
Organism: Anopheles maculipalpis (Eukaryotes > Animals > Insects > Diptera)
Projected from a reference pathway through KEGG orthologs, so not all of it need apply to this organism.
Only part of this genome's gene assignments is listed here.

Reactions:
* 3-Methyl-2-oxobutanoic acid => L-Valine. L-Valine + 2-Oxoglutarate <=> 3-Methyl-2-oxobutanoic acid + L-Glutamate (R01214, EC 2.6.1.42). Catalysed by branched-chain amino acid aminotransferase: Bcat (126557810).
* (S)-3-Methyl-2-oxopentanoic acid => L-Isoleucine. L-Isoleucine + 2-Oxoglutarate <=> (S)-3-Methyl-2-oxopentanoic acid + L-Glutamate (R02199, EC 2.6.1.42). Catalysed by branched-chain amino acid aminotransferase: Bcat.
* L-Threonine => 2-Oxobutanoate. L-Threonine <=> 2-Oxobutanoate + Ammonia (R00996, EC 4.3.1.19). Catalysed by threonine dehydratase: 126557936.
* L-Leucine <=> 4-Methyl-2-oxopentanoate. L-Leucine + 2-Oxoglutarate <=> 4-Methyl-2-oxopentanoate + L-Glutamate (R01090, EC 2.6.1.42). Catalysed by branched-chain amino acid aminotransferase: Bcat.

This pathway is Valine, leucine and isoleucine biosynthesis - Anopheles maculipalpis.
KEGG pathway amap00290
Class: Metabolism > Amino acid metabolism
